One subsystem of EMBL GEMs Saccharopolyspora erythraea NRRL 2338, a genome-scale metabolic model of Saccharopolyspora erythraea NRRL 2338: 6 reactions and 5 genes.
The model file names no subsystems; reactions are grouped by the subsystem or pathway that their identifiers have in BiGG, VMH, KEGG or MetaCyc, so a group may be only a fragment of its pathway.

- Allantoin + H2O => Allantoate + H+ in the cytosol. Allantoinase (EC 3.5.2.5), encoded by allB [WP_009943337_1] or SACE_RS26195 [WP_009950263_1].
- CO2 + 5,10-Methylenetetrahydrofolate + Nicotinamide adenine dinucleotide - reduced + Ammonium => Glycine + Nicotinamide adenine dinucleotide + 5,6,7,8-Tetrahydrofolate in the cytosol. GLYCL 2 (EC 2.1.2.10), encoded by gcvT [WP_009948208_1].
- CO2 + H2O <=> Carbonic acid in the cytosol. Carboxylic acid dissociation, encoded by SACE_RS10015 [WP_009950855_1].
- Nicotinamide adenine dinucleotide - reduced + 2 Nitric oxide + 2 O2 => H+ + Nicotinamide adenine dinucleotide + 2 Nitrate in the cytosol. Nitric oxide dioxygenase (EC 1.14.12.17), encoded by SACE_RS34785 [WP_009944529_1].
- Nicotinamide adenine dinucleotide phosphate - reduced + 2 Nitric oxide + 2 O2 => H+ + Nicotinamide adenine dinucleotide phosphate + 2 Nitrate in the cytosol. Nitric oxide dioxygenase (EC 1.14.12.17), encoded by SACE_RS34785 [WP_009944529_1].
- 2 H+ + H2O + (-)-Ureidoglycolate => CO2 + Glyoxylate + 2 Ammonium in the cytosol. Ureidoglycolate hydrolase (EC 3.5.3.19), no gene assigned.

Genes: allB, SACE_RS26195, gcvT, SACE_RS10015, SACE_RS34785

Subsystem: Nitrogen metabolism